# Cellular respiration > pyruvate oxidation > mitochondrial pyruvate dehydrogenase complex > component E1 heterodimer

Organism: Saccharum spontaneum
Source: MapMan bin assignment (PLAZA 5.0)

Cellular respiration > pyruvate oxidation > mitochondrial pyruvate dehydrogenase complex > component E1 heterodimer > subunit alpha (7):
- Sspon.04G0003870-1A
- Sspon.04G0003870-1P
- Sspon.04G0003870-2B
- Sspon.04G0003870-2P
- Sspon.04G0003870-3C
- Sspon.04G0003870-4D
- Sspon.08G0027260-2D

Cellular respiration > pyruvate oxidation > mitochondrial pyruvate dehydrogenase complex > component E1 heterodimer > subunit beta (7):
Sspon.02G0010620-1A, Sspon.02G0010620-1P, Sspon.02G0010620-2B, Sspon.02G0010620-2P, Sspon.02G0010620-3C, Sspon.02G0010620-4D, Sspon.06G0028560-1C

Identifier: 2.2.1.1
Parent bin: Cellular respiration > pyruvate oxidation > mitochondrial pyruvate dehydrogenase complex
Child terms with annotated genes: Cellular respiration > pyruvate oxidation > mitochondrial pyruvate dehydrogenase complex > component E1 heterodimer > subunit alpha (7); Cellular respiration > pyruvate oxidation > mitochondrial pyruvate dehydrogenase complex > component E1 heterodimer > subunit beta (7)
